Tetrahydrofolate biosynthesis in Acidithiobacillus ferridurans

Class: Cofactor biosynthesis. Proteins placed by automatic annotation (unreviewed entries).

Sub-pathway: 2-amino-4-hydroxy-6-hydroxymethyl-7,8-dihydropteridine diphosphate from 7,8-dihydroneopterin triphosphate
Step 3 of 4: dihydroneopterin aldolase (EC 4.1.2.25); 7,8-dihydroneopterin epimerase (EC 5.1.99.8). Genes: AFERRID_12970 (A0A2Z6II12)
  7,8-dihydroneopterin = 6-hydroxymethyl-7,8-dihydropterin + glycolaldehyde [RHEA:10540]
  7,8-dihydroneopterin = 7,8-dihydromonapterin [RHEA:45328]

Sub-pathway: 7,8-dihydrofolate from 2-amino-4-hydroxy-6-hydroxymethyl-7,8-dihydropteridine diphosphate and 4-aminobenzoate
Step 2 of 2: tetrahydrofolate synthase (EC 6.3.2.17); dihydrofolate synthase (EC 6.3.2.12). Genes: AFERRID_02130 (A0A2Z6IJ09)
  (6S)-5,6,7,8-tetrahydrofolyl-(gamma-L-Glu)(n) + L-glutamate + ATP = (6S)-5,6,7,8-tetrahydrofolyl-(gamma-L-Glu)(n+1) + ADP + phosphate + H(+) [RHEA:10580]
  7,8-dihydropteroate + L-glutamate + ATP = 7,8-dihydrofolate + ADP + phosphate + H(+) [RHEA:23584]
  10-formyltetrahydrofolyl-(gamma-L-Glu)(n) + L-glutamate + ATP = 10-formyltetrahydrofolyl-(gamma-L-Glu)(n+1) + ADP + phosphate + H(+) [RHEA:51904]
  (6R)-5,10-methylenetetrahydrofolyl-(gamma-L-Glu)(n) + L-glutamate + ATP = (6R)-5,10-methylenetetrahydrofolyl-(gamma-L-Glu)(n+1) + ADP + phosphate + H(+) [RHEA:51912]

Not placed at a step:
Other members. Genes: AFERRID_25630 (A0A2Z6INP6)
